A KEGG organism pathway
Organism: Desmodus rotundus (common vampire bat) (Eukaryotes > Animals > Mammals > Chiroptera)
Projected from a reference pathway through KEGG orthologs, so not all of it need apply to this organism.

## Genes
POLE3 (112306472): DNA polymerase epsilon subunit 3 [K02326; EC 2.7.7.7]
RUVBL1 (112322884): ruvB-like 1 isoform X1 [K04499; EC 5.6.2.4]
UCHL5 (112318878): ubiquitin carboxyl-terminal hydrolase isozyme L5 isoform X1 [K05610; EC 3.4.19.12]
ACTG1 (112298712): actin, cytoplasmic 2 [K05692]
ACTB (112319437): actin, cytoplasmic 1 [K05692]
HDAC2 (112297024): histone deacetylase 2 [K06067; EC 3.5.1.98]
HDAC1 (112299318): histone deacetylase 1 isoform X1 [K06067; EC 3.5.1.98]
TRRAP (112320333): transformation/transcription domain-associated protein [K08874]
YY1 (112311193): transcription factor YY [K09201]
YY2 (112313357): transcription factor YY [K09201]
RBBP4 (112299325): histone-binding protein RBBP4 [K10752]
H2AC25 (112305108): histone H2A type 1-H [K11251]
MACROH2A2 (112305504): core histone macro-H2A.2 isoform X1 [K11251]
H2AZ2 (112306995): histone H2A.V [K11251]
112308156: histone H2A-Bbd type 2/3-like [K11251]
112308160: histone H2A-Bbd type 2/3-like [K11251]
112313459: histone H2A type 2-A [K11251]
112313545: histone H2A type 2-B-like [K11251]
112313637: histone H2A type 1 [K11251]
112313638: histone H2A type 1 isoform X1 [K11251]
112313640: histone H2A type 1 [K11251]
112313641: histone H2A type 1 [K11251]
112313642: histone H2A type 1 [K11251]
112313643: histone H2A type 1 [K11251]
112313665: histone H2A type 1-H-like isoform X1 [K11251]
112313675: histone H2A type 1 [K11251]
112313755: histone H2A type 2-B [K11251]
112313756: histone H2A type 2-C-like [K11251]
112313927: histone H2A-beta, sperm-like [K11251]
112313938: core histone macro-H2A.1-like [K11251]
H2AX (112314353): histone H2AX [K11251]
112317767: histone H2A.Z [K11251]
MACROH2A1 (112317976): core histone macro-H2A.1 isoform X1 [K11251]
H2AJ (112318349): histone H2A.J [K11251]
KAT5 (112317174): histone acetyltransferase KAT5 isoform X1 [K11304; EC 2.3.1.48]
ING3 (112299926): inhibitor of growth protein 3 [K11319]
EP400 (112310881): E1A-binding protein p400 [K11320; EC 5.6.2.-]
BRD8 (112318084): bromodomain-containing protein 8 [K11321]
EPC2 (112313002): enhancer of polycomb-like protein [K11322]
EPC1 (112317788): enhancer of polycomb-like protein [K11322]
DMAP1 (112314442): DNA methyltransferase 1-associated protein 1 [K11324]
RUVBL2 (112310065): ruvB-like 2 [K11338; EC 5.6.2.3]
MORF4L1 (112305926): mortality factor 4-like protein 1 isoform X1 [K11339]
112307698: actin-like protein 6A [K11340]
ACTL6A (112307706): actin-like protein 6A isoform X1 [K11340]
YEATS4 (112319126): YEATS domain-containing protein 4 [K11341]
MORF4L2 (112296829): mortality factor 4-like protein 2 [K11342]
MRGBP (112304216): MRG-binding protein [K11343]
MEAF6 (112299360): chromatin modification-related protein EAF6 [K11344]
MBD2 (112322867): methyl-CpG-binding domain protein 2 [K11590]
MBD3 (112312281): methyl-CpG-binding domain protein 3 [K11591]
CHD3 (112308465): chromodomain-helicase-DNA-binding protein 3 [K11642; EC 5.6.2.-]
CHD4 (112321666): chromodomain-helicase-DNA-binding protein 4 isoform X1 [K11643; EC 5.6.2.-]
SMARCA2 (112299868): SWI/SNF-related matrix-associated actin-dependent regulator of chromatin subfamily A member 2/4 [K11647; EC 5.6.2.-]
SMARCA4 (112301363): SWI/SNF-related matrix-associated actin-dependent regulator of chromatin subfamily A member 2/4 [K11647; EC 5.6.2.-]
SMARCB1 (112301868): SWI/SNF-related matrix-associated actin-dependent regulator of chromatin subfamily B member 1 isoform X1 [K11648]
SMARCC1 (112309485): SWI/SNF-related matrix-associated actin-dependent regulator of chromatin subfamily C [K11649]
SMARCC2 (112318960): SWI/SNF-related matrix-associated actin-dependent regulator of chromatin subfamily C [K11649]
SMARCD3 (112308312): SWI/SNF-related matrix-associated actin-dependent regulator of chromatin subfamily D [K11650]
SMARCD2 (112316273): SWI/SNF-related matrix-associated actin-dependent regulator of chromatin subfamily D [K11650]
SMARCD1 (112318306): SWI/SNF-related matrix-associated actin-dependent regulator of chromatin subfamily D [K11650]
SMARCE1 (112316282): SWI/SNF-related matrix-associated actin-dependent regulator of chromatin subfamily E member 1 [K11651]
ACTL6B (112314747): actin-like protein 6B [K11652]
ARID1B (112297140): AT-rich interactive domain-containing protein 1 [K11653]
ARID1A (112299248): AT-rich interactive domain-containing protein 1 [K11653]
SMARCA5 (112312245): SWI/SNF-related matrix-associated actin-dependent regulator of chromatin subfamily A member 5 [K11654; EC 5.6.2.-]
BAZ1A (112296526): bromodomain adjacent to zinc finger domain protein 1A [K11655]
CHRAC1 (112315486): chromatin accessibility complex protein 1 [K11656]
RSF1 (112316041): remodeling and spacing factor 1 [K11657]
BAZ1B (112314798): bromodomain adjacent to zinc finger domain protein 1B [K11658]
RBBP7 (112313240): histone-binding protein RBBP7 [K11659]
MTA3 (112298093): metastasis-associated protein MTA [K11660]
MTA1 (112311634): metastasis-associated protein MTA [K11660]
MTA2 (112317189): metastasis-associated protein MTA [K11660]
SRCAP (112304671): helicase SRCAP/SWR1 [K11661; EC 5.6.2.-]
ACTR6 (112321923): actin-related protein 6 [K11662]
ZNHIT1 (112315036): zinc finger HIT domain-containing protein 1 [K11663]
VPS72 (112313764): vacuolar protein sorting-associated protein 72 [K11664]
INO80 (112311157): chromatin-remodeling ATPase INO80 [K11665; EC 5.6.2.-]
INO80B (112303051): INO80 complex subunit B [K11666]
INO80C (112322749): INO80 complex subunit C [K11667]
INO80D (112307653): INO80 complex subunit D [K11668]
INO80E (112304859): INO80 complex subunit E [K11669]
TFPT (112321260): TCF3 fusion partner [K11670]
NFRKB (112301638): nuclear factor related to kappa-B-binding protein [K11671]
ACTR5 (112304119): actin-related protein 5 [K11672]
ACTR8 (112301204): actin-related protein 8 [K11673]
MCRS1 (112318545): microspherule protein 1 [K11674]
BRD7 (112296685): bromodomain-containing protein 7 [K11723]
SMARCA1 (112310792): SWI/SNF-related matrix-associated actin-dependent regulator of chromatin subfamily A member 1 [K11727; EC 5.6.2.-]
BPTF (112316565): nucleosome-remodeling factor subunit BPTF [K11728]
PBRM1 (112301152): protein polybromo-1 [K11757]
ARID2 (112318378): AT-rich interactive domain-containing protein 2 [K11765]
DPF2 (112317158): zinc finger protein ubi-d4 isoform X1 [K13196]
BAZ2A (112319181): bromodomain adjacent to zinc finger domain protein 2A [K15224]
SS18L1 (112303985): protein SSXT [K15623]
SS18 (112322652): protein SSXT [K15623]
BRD9 (112321105): bromodomain-containing protein 9 [K22184]
PHF10 (112297170): BRG1-associated factor 45A [K22197]
DPF3 (112311905): zinc finger protein neuro-d4/cer-d4 [K22198]
DPF1 (112320119): zinc finger protein neuro-d4/cer-d4 [K22198]
GATAD2A (112305069): transcriptional repressor p66 [K23194]
GATAD2B (112316325): transcriptional repressor p66 [K23194]
PHF6 (112310745): PHD finger protein 6 [K23310]
BACC1 (112308582): chromatin complexes subunit BAP18 [K23406]
BCL7C (112304823): B-cell CLL/lymphoma 7 protein [K25605]
BCL7A (112310737): B-cell CLL/lymphoma 7 protein [K25605]
BCL7B (112314896): B-cell CLL/lymphoma 7 protein [K25605]
BICRA (112312830): BRD4-interacting chromatin-remodeling complex-associated protein [K25612]
CECR2 (112311695): cat eye syndrome critical region protein 2 [K25830]
BAZ2B (112322185): bromodomain adjacent to zinc finger domain protein 2B [K26167]
CDK2AP1 (112310854): cyclin-dependent kinase 2-associated protein 1 [K26454]

The pathway described above: ATP-dependent chromatin remodeling - Desmodus rotundus (common vampire bat)
KEGG pathway dro03082
Class: Genetic Information Processing > Chromosome
